Methylglyoxal Metabolism in Vibrio natriegens NBRC 15636 = ATCC 14048 = DSM 759
Subsystem of Vibrio-natriegens-ATCC_14048-M9 (27410/27410-2020-group-project-group-7_vibrio-natriegens), a genome-scale metabolic model of Vibrio natriegens NBRC 15636 = ATCC 14048 = DSM 759. It holds 5 reactions and 7 genes.
The model file names no subsystems; reactions are grouped by the subsystem or pathway that their identifiers have in BiGG, VMH, KEGG or MetaCyc, so a group may be only a fragment of its pathway.

reaction | equation | compartment | EC | gene rule | PMID
Lacaldehyde reductase (R-propane-1,2-diol forming) | H+ + D-Lactaldehyde + Nicotinamide adenine dinucleotide - reduced <-> (R)-Propane-1,2-diol + Nicotinamide adenine dinucleotide | cytosol | 1.1.1.77 | WP_020335258.1 | -
Methylglyoxal synthase | Dihydroxyacetone phosphate -> Methylglyoxal + Phosphate | cytosol | 4.2.3.3 | WP_014234063.1 (can also be spontaneous) | -
Aldose reductase (methylglyoxal) | H+ + Methylglyoxal + Nicotinamide adenine dinucleotide phosphate - reduced -> Acetol + Nicotinamide adenine dinucleotide phosphate | cytosol | 1.1.1.- | WP_020333743.1 | -
Lactoylglutathione lyase | Reduced glutathione + Methylglyoxal -> (R)-S-Lactoylglutathione | cytosol | 4.4.1.5 | WP_014232544.1 or WP_020333450.1 | -
Hydroxyacylglutathione hydrolase | H2O + (R)-S-Lactoylglutathione -> Reduced glutathione + H+ + D-Lactate | cytosol | 3.1.2.6 | WP_020335130.1 or WP_020335539.1 | -

Genes: WP_020333743.1, WP_020335130.1, WP_020335539.1, WP_020335258.1, WP_014232544.1, WP_020333450.1, WP_014234063.1